Cell wall organisation > sporopollenin > biosynthesis > tetraketide alpha-pyrone reductase (TKPR)
Brassica oleracea, MapMan bin assignment (PLAZA 5.0)

Identifier: 21.8.1.6
Parent bin: Cell wall organisation > sporopollenin > biosynthesis

Genes assigned to this bin (3):
- BolC5t31230H
- BolC3t20308H
- BolC6t39285H
